A KEGG organism pathway
Organism: Macrococcus brunensis (Prokaryotes > Bacteria > Bacilli > Macrococcus)
The steps and any description are KEGG's general ones. This genome's genes are matched to them by orthology.

## Reaction sequence 1
1) Chorismate <=> Isochorismate (R01717, EC 5.4.4.2). Catalysed by menaquinone-specific isochorismate synthase: MGG13_08475.
2) Isochorismate => 2-Succinyl-5-enolpyruvyl-6-hydroxy-3-cyclohexene-1-carboxylate. Isochorismate + 2-Oxoglutarate <=> 2-Succinyl-5-enolpyruvyl-6-hydroxy-3-cyclohexene-1-carboxylate + CO2 (R08165, EC 2.2.1.9). Catalysed by 2-succinyl-5-enolpyruvyl-6-hydroxy-3-cyclohexene-1-carboxylate synthase: menD (MGG13_08470).
3) 2-Succinyl-5-enolpyruvyl-6-hydroxy-3-cyclohexene-1-carboxylate => (1R,6R)-6-Hydroxy-2-succinylcyclohexa-2,4-diene-1-carboxylate. 2-Succinyl-5-enolpyruvyl-6-hydroxy-3-cyclohexene-1-carboxylate <=> (1R,6R)-6-Hydroxy-2-succinylcyclohexa-2,4-diene-1-carboxylate + Pyruvate (R08166, EC 4.2.99.20). Catalysed by 2-succinyl-6-hydroxy-2,4-cyclohexadiene-1-carboxylate synthase: menH (MGG13_08465).
4) (1R,6R)-6-Hydroxy-2-succinylcyclohexa-2,4-diene-1-carboxylate => 2-Succinylbenzoate. 2-Succinylbenzoate + H2O <=> (1R,6R)-6-Hydroxy-2-succinylcyclohexa-2,4-diene-1-carboxylate (R04031, EC 4.2.1.113). Catalysed by o-succinylbenzoate synthase: MGG13_08450.
5) 2-Succinylbenzoate => 2-Succinylbenzoyl-CoA. ATP + 2-Succinylbenzoate + CoA <=> AMP + Diphosphate + 2-Succinylbenzoyl-CoA (R04030, EC 6.2.1.26). Catalysed by o-succinylbenzoate---CoA ligase: menE (MGG13_08455).
6) 2-Succinylbenzoyl-CoA <=> 1,4-Dihydroxy-2-naphthoyl-CoA. 2-Succinylbenzoyl-CoA <=> 1,4-Dihydroxy-2-naphthoyl-CoA + H2O (R07263, EC 4.1.3.36). Catalysed by naphthoate synthase: menB (MGG13_08460).
7) 1,4-Dihydroxy-2-naphthoyl-CoA => 1,4-Dihydroxy-2-naphthoate. 1,4-Dihydroxy-2-naphthoyl-CoA + H2O <=> 1,4-Dihydroxy-2-naphthoate + CoA (R07262, EC 3.1.2.28). Catalysed by 1,4-dihydroxy-2-naphthoyl-CoA hydrolase: MGG13_03600.
8) 1,4-Dihydroxy-2-naphthoate + all-trans-Polyprenyl diphosphate => Demethylmenaquinol. all-trans-Polyprenyl diphosphate + 1,4-Dihydroxy-2-naphthoate <=> Demethylmenaquinol + Diphosphate + CO2 (R10757, EC 2.5.1.74). Catalysed by 1,4-dihydroxy-2-naphthoate polyprenyltransferase: MGG13_08480.
9) Demethylmenaquinol => Menaquinol. Demethylmenaquinol + S-Adenosyl-L-methionine <=> Menaquinol + S-Adenosyl-L-homocysteine (R09736, EC 2.1.1.163). Catalysed by demethylmenaquinone methyltransferase / 2-methoxy-6-polyprenyl-1,4-benzoquinol methylase: MGG13_06475.

## Further reactions
  2-Methoxy-6-all-trans-polyprenyl-1,4-benzoquinol => 5-Methoxy-2-methyl-3-(all-trans-polyprenyl)benzene-1,4-diol. S-Adenosyl-L-methionine + 2-Methoxy-6-all-trans-polyprenyl-1,4-benzoquinol <=> S-Adenosyl-L-homocysteine + 5-Methoxy-2-methyl-3-(all-trans-polyprenyl)benzene-1,4-diol (R09737, EC 2.1.1.201). Catalysed by demethylmenaquinone methyltransferase / 2-methoxy-6-polyprenyl-1,4-benzoquinol methylase: MGG13_06475.
  2-Polyprenyl-6-methoxy-1,4-benzoquinone + S-Adenosyl-L-methionine <=> 2-Polyprenyl-3-methyl-6-methoxy-1,4-benzoquinone + S-Adenosyl-L-homocysteine (R08774). Catalysed by demethylmenaquinone methyltransferase / 2-methoxy-6-polyprenyl-1,4-benzoquinol methylase: MGG13_06475.

## Compounds on the reference map, across all species
L-Tyrosine; 4-Hydroxybenzoate; p-Coumaroyl-CoA; Chorismate; Geranyl diphosphate; Geranylgeranyl diphosphate; Ubiquinol; trans-Cinnamate; Homogentisate; 4-Coumarate; Menaquinone; Isochorismate; 3-(4-Hydroxyphenyl)pyruvate; Phylloquinone; alpha-Tocopherol; gamma-Tocopherol; 2-Succinylbenzoate; 4-Hydroxybenzoyl-CoA; 2-Succinylbenzoyl-CoA; Phylloquinol; 1,4-Dihydroxy-2-naphthoate; (R)-3-(4-Hydroxyphenyl)lactate; 4-(beta-D-Glucosyloxy)benzoate; all-trans-Nonaprenyl diphosphate; Phytyl diphosphate; 2-Polyprenylphenol; (1R,6R)-6-Hydroxy-2-succinylcyclohexa-2,4-diene-1-carboxylate; Menaquinol; all-trans-Polyprenyl diphosphate; 4-Hydroxy-3-polyprenylbenzoate; Vitamin K1 epoxide; Spirodilactone; Geranylhydroquinone; 2-Phytyl-1,4-naphthoquinone; delta-Tocopherol; beta-Tocopherol; alpha-Tocotrienol; beta-Tocotrienol; gamma-Tocotrienol; delta-Tocotrienol; 1,4-Dihydroxy-2-naphthoyl-CoA; 2-Methyl-6-phytylquinol; 2,3-Dimethyl-5-phytylquinol; 2-Succinyl-5-enolpyruvyl-6-hydroxy-3-cyclohexene-1-carboxylate; Plastoquinol-9; Futalosine; Dehypoxanthine futalosine; Cyclic dehypoxanthine futalosine; 1,4-Dihydroxy-6-naphthoate; Shikonin; 2-Polyprenyl-6-hydroxyphenol; 2-Polyprenyl-6-methoxyphenol; 3,4-Dihydroxy-5-polyprenylbenzoate; 3-Methoxy-4-hydroxy-5-polyprenylbenzoate; 2-Methyl-6-solanyl-1,4-benzoquinol; Geranyl-hydroxybenzoate; 3''-Hydroxy-geranylhydroquinone; Deoxyshikonin; Dihydroechinofuran; Dihydroshikonofuran; Demethylmenaquinol; 2-Methoxy-6-all-trans-polyprenyl-1,4-benzoquinol; 5-Methoxy-2-methyl-3-(all-trans-polyprenyl)benzene-1,4-diol; 2,3-Epoxymenaquinone; 6-Geranylgeranyl-2-methylbenzene-1,4-diol; 6-Geranylgeranyl-2,3-dimethylbenzene-1,4-diol; 3-[(1-Carboxyvinyl)oxy]benzoate; 6-Amino-6-deoxyfutalosine; Demethylphylloquinol; 3-Demethylubiquinol; 2-Carboxy-1,4-naphthoquinone

The pathway described above: Ubiquinone and other terpenoid-quinone biosynthesis - Macrococcus brunensis
KEGG pathway mbru00130
Class: Metabolism > Metabolism of cofactors and vitamins

Ubiquinone (UQ), also called coenzyme Q, and plastoquinone (PQ) are electron carriers in oxidative phosphorylation and photosynthesis, respectively. The quinoid nucleus of ubiquinone is derived from the shikimate pathway; 4-hydroxybenzoate is directly formed from chorismate in bacteria, while it can be formed from either chorismate or tyrosine in yeast. The following biosynthesis of terpenoid moiety involves reactions of prenylation, decarboxylation, and three hydroxylations alternating with three methylations. The order of these reactions are somewhat different between bacteria and yeast. Phylloquinone (vitamin K1), menaquinone (vitamin K2), and tocopherol (vitamin E) are fat-soluble vitamins. Phylloquinone is a compound present in all photosynthetic plants serving as a cofactor for photosystem I-mediated electron transport. Menaquinone is an obligatory component of the electron-transfer pathway in bacteria.

## Modules complete in this genome
  Menaquinone biosynthesis, chorismate (+ polyprenyl-PP) => menaquinol (M00116)

## Related pathways
  Oxidative phosphorylation; Phenylalanine, tyrosine and tryptophan biosynthesis; Terpenoid backbone biosynthesis
